Fatty acid beta-oxidation in Pseudomonas mucidolens

Class: Lipid metabolism. Proteins placed by automatic annotation (unreviewed entries).

Member: enoyl-CoA hydratase (EC 4.2.1.17); 3-hydroxyacyl-CoA dehydrogenase (EC 1.1.1.35); 3-hydroxybutyryl-CoA epimerase (EC 5.1.2.3); Delta(3)-Delta(2)-enoyl-CoA isomerase (EC 5.3.3.8). Genes: fadB (SAMN05216202_2920, A0A1H2N4D5)
  a (3S)-3-hydroxyacyl-CoA = a (2E)-enoyl-CoA + H2O [RHEA:16105]
  a (3S)-3-hydroxyacyl-CoA + NAD(+) = a 3-oxoacyl-CoA + NADH + H(+) [RHEA:22432]
  a 4-saturated-(3S)-3-hydroxyacyl-CoA = a (3E)-enoyl-CoA + H2O [RHEA:20724]
  (3S)-3-hydroxybutanoyl-CoA = (3R)-3-hydroxybutanoyl-CoA [RHEA:21760]
  a (3E)-enoyl-CoA = a 4-saturated (2E)-enoyl-CoA [RHEA:45228]
  a (3Z)-enoyl-CoA = a 4-saturated (2E)-enoyl-CoA [RHEA:45900]
Member: long-chain-acyl-CoA dehydrogenase (EC 1.3.8.8); medium-chain acyl-CoA dehydrogenase (EC 1.3.8.7). Genes: SAMN05216202_0880 (A0A1H2M3X0), SAMN05216202_1775 (A0A1H2MIZ1)
  a long-chain 2,3-saturated fatty acyl-CoA + oxidized [electron-transfer flavoprotein] + H(+) = a long-chain (2E)-enoyl-CoA + reduced [electron-transfer flavoprotein] [RHEA:17721]
  a medium-chain 2,3-saturated fatty acyl-CoA + oxidized [electron-transfer flavoprotein] + H(+) = a medium-chain (2E)-enoyl-CoA + reduced [electron-transfer flavoprotein] [RHEA:14477]
Member: acetyl-CoA C-acyltransferase (EC 2.3.1.16). Genes: fadA (SAMN05216202_2919, A0A1H2N3H0)
  an acyl-CoA + acetyl-CoA = a 3-oxoacyl-CoA + CoA [RHEA:21564]
Member: 3-hydroxyacyl-CoA dehydrogenase (EC 1.1.1.35). Genes: SAMN05216202_3101 (A0A1H2N663)
  a (3S)-3-hydroxyacyl-CoA + NAD(+) = a 3-oxoacyl-CoA + NADH + H(+) [RHEA:22432]
Other members. Genes: SAMN05216202_1958 (A0A1H2MM89)
